One subsystem of AGORA2 Arcobacter butzleri ED 1, a genome-scale metabolic model of Arcobacter butzleri ED 1, version 2.01: 4 reactions and 2 genes.

reaction | equation | compartment | EC | gene rule | PMID
Coniferyl aldehyde:NADP oxidoreductase | Coniferaldehyde + H2O + NADP+ <-> Ferulate + 2 H+ + NADPH | cytosol | - | ABED_RS01850 or WP_014468172.1 | -
Coniferyl aldehyde:NAD oxidoreductase | Coniferaldehyde + H2O + NAD+ <-> Ferulate + 2 H+ + NADH | cytosol | - | WP_014468172.1 or ABED_RS01850 | -
sinapoyl aldehyde:NADP oxidoreductase | H2O + NADP+ + Sinapaldehyde <-> 2 H+ + NADPH + Sinapate | cytosol | - | ABED_RS01850 or WP_014468172.1 | -
sinapoyl aldehyde:NAD oxidoreductase | H2O + NAD+ + Sinapaldehyde <-> 2 H+ + NADH + Sinapate | cytosol | - | WP_014468172.1 or ABED_RS01850 | -

Genes: ABED_RS01850, WP_014468172.1

Subsystem: Phenylpropanoid biosynthesis